Nucleotide salvage pathway in Clostridium polysaccharolyticum DSM 1801
Subsystem of AGORA2 Clostridium polysaccharolyticum DSM 1801, a genome-scale metabolic model of Clostridium polysaccharolyticum DSM 1801, version 2.01. It holds 4 reactions and 3 genes.

1. Adenine Phosphoribosyltransferase (ADPT), EC 2.4.2.7, 2.4.2.8
   Adenine + 5-Phospho-alpha-D-ribose 1-diphosphate => AMP + Diphosphate  (cytosol)
   Genes: BMY85_RS10255
   Rhea 16612; KEGG R00190; MetaNetX MNXR95482

2. Guanine Phosphoribosyltransferase (GUAPRT), EC 2.4.2.22, 2.4.2.7, 2.4.2.8
   Guanine + 5-Phospho-alpha-D-ribose 1-diphosphate => GMP + Diphosphate  (cytosol)
   Genes: BMY85_RS11505
   Rhea 25427; KEGG R01229; MetaNetX MNXR100409

3. Hypoxanthine Phosphoribosyltransferase (Hypoxanthine) (HXPRT), EC 2.4.2.8
   Hypoxanthine + 5-Phospho-alpha-D-ribose 1-diphosphate => IMP + Diphosphate  (cytosol)
   Genes: BMY85_RS11505
   Rhea 17976; KEGG R01132; MetaNetX MNXR100752

4. uracil phosphoribosyltransferase (UPPRT), EC 2.4.2.9
   5-Phospho-alpha-D-ribose 1-diphosphate + uracil => Diphosphate + UMP  (cytosol)
   Genes: unknown gene and BMY85_RS13590
   KEGG R00966; MetaNetX MNXR105142

Genes: BMY85_RS10255, BMY85_RS11505, BMY85_RS13590